Non-phosphorylated Entner-Doudoroff pathway in Devriesea agamarum IMP2

Genome GCF_900070355.1 (Actinomycetota); 4 of 11 orthologous groups present.

- Gdh, Glucose 1-dehydrogenase (COG1063; EC 1.1.1.47): BN1724_RS04145 (WP_058234351.1, 353 aa)
- GntF, Gluconate kinase (COG1070; EC 2.7.1.12): BN1724_RS09105 (WP_058235099.1, 555 aa), BN1724_RS09295 (WP_058235131.1, 524 aa)
- Gad, Gluconate dehydratase (COG4948; EC 4.2.1.39): BN1724_RS10270 (WP_058235952.1, 334 aa)
- GarK, Glycerate 2-kinase (COG1929; EC 2.7.1.165): BN1724_RS09900 (WP_084252968.1, 457 aa)
Not found in this genome: Gld (COG2303), Gnl (COG3386), GntK (COG3265), CutA (COG1529), CutB (COG1319), CutC (COG2080), GckA (COG2379)
